# Mucin type O-glycan biosynthesis - Ochotona princeps (American pika)
KEGG pathway opi00512
Organism: Ochotona princeps (American pika) (Eukaryotes > Animals > Mammals > Lagomorpha)
Derived from the reference map by orthology, which does not show that the pathway is active here.
Class: Metabolism > Glycan biosynthesis and metabolism

O-glycans are a class of glycans that modify serine or threonine residues of proteins. Biosynthesis of O-glycans starts from the transfer of N-acetylgalactosamine (GalNAc) to serine or threonine. The first GalNAc may be extended with sugars including galactose, N-acetylglucosamine, fucose, or sialic acid, but not mannose, glucose, or xylose. Depending on the sugars added, there are four common O-glycan core structures, cores 1 through 4, and an additional four, cores 5 though 8. Mucins are highly O-glycosylated glycoproteins ubiquitous in mucous secretions on cell surfaces and in body fluids. Mucin O-glycans can be branched, and many sugars or groups of sugars are antigenic. Important modifications of mucin O-glycans include O-acetylation of sialic acid and O-sulfation of galactose and N-acetylglucosamine.

## O-glycan biosynthesis, mucin type core (module M00056, complete in this genome)
(1) [Protein]-L-serine + UDP-N-acetyl-D-galactosamine => Tn antigen. UDP-N-acetyl-D-galactosamine + [Protein]-L-serine <=> UDP + Tn antigen (R05907, EC 2.4.1.41). Catalysed by polypeptide N-acetylgalactosaminyltransferase: GALNT2 (101517533), GALNT7 (101517880), GALNTL6 (101518275), GALNT3 (101518834), GALNT16 (101519022), GALNT11 (101519150), GALNTL5 (101519389), GALNT6 (101520499), 101521707, GALNT9 (101523229), GALNT15 (101524249), GALNT14 (101525025), GALNT18 (101526350), GALNT5 (101529997), GALNT13 (101532489), GALNT12 (101533627), GALNT1 (101533707), GALNT10 (101533824), GALNT17 (101534626), GALNT4 (105941710).
(2) Tn antigen => Thomsen-Friedenreich antigen. UDP-D-galactose + Tn antigen <=> UDP + Thomsen-Friedenreich antigen (R05908, EC 2.4.1.122). Catalysed by glycoprotein-N-acetylgalactosamine 3-beta-galactosyltransferase: C1GALT1 (101517554); C1GALT1-specific chaperone 1: C1GALT1C1 (101528322).
(3) Thomsen-Friedenreich antigen => (Gal)1 (GalNAc)1 (GlcNAc)1 (Ser/Thr)1. UDP-N-acetyl-D-glucosamine + Thomsen-Friedenreich antigen <=> UDP + G00025 (R05912, EC 2.4.1.102). Catalysed by beta-1,3-galactosyl-O-glycosyl-glycoprotein beta-1,6-N-acetylglucosaminyltransferase: 101519978, GCNT1 (101535946); N-acetylglucosaminyltransferase 3, mucin type: GCNT3 (101529091); beta-1,6-N-acetylglucosaminyltransferase 4: GCNT4 (101529366).
(4) From the product of step 1: Tn antigen => (GalNAc)1 (GlcNAc)1 (Ser/Thr)1. UDP-N-acetyl-D-glucosamine + Tn antigen <=> UDP + G00028 (R05909, EC 2.4.1.147). Catalysed by acetylgalactosaminyl-O-glycosyl-glycoprotein beta-1,3-N-acetylglucosaminyltransferase: B3GNT6 (101527232).
(5) (GalNAc)1 (GlcNAc)1 (Ser/Thr)1 => (GalNAc)1 (GlcNAc)2 (Ser/Thr)1. UDP-N-acetyl-D-glucosamine + G00028 <=> UDP + G00029 (R05915, EC 2.4.1.148). Catalysed by N-acetylglucosaminyltransferase 3, mucin type: GCNT3.
(6) From the product of step 1: Tn antigen => (GalNAc)1 (GlcNAc)1 (Ser/Thr)1. UDP-N-acetyl-D-glucosamine + Tn antigen <=> UDP + G00031 (R05910, EC 2.4.1.102). Catalysed by beta-1,3-galactosyl-O-glycosyl-glycoprotein beta-1,6-N-acetylglucosaminyltransferase: 101519978, GCNT1.

## Further reactions
Tn antigen => Sialyl-Tn antigen. CMP-N-acetylneuraminate + Tn antigen <=> CMP + Sialyl-Tn antigen (R05911, EC 2.4.3.3). Catalysed by alpha-N-acetylgalactosaminide alpha-2,6-sialyltransferase (sialyltransferase 7A): ST6GALNAC1 (101520854).
Thomsen-Friedenreich antigen => Sialyl T antigen. CMP-N-acetylneuraminate + Thomsen-Friedenreich antigen <=> CMP + Sialyl T antigen (R05913, EC 2.4.3.4). Catalysed by beta-galactoside alpha-2,3-sialyltransferase (sialyltransferase 4A): ST3GAL1 (101525814); beta-galactoside alpha-2,3-sialyltransferase (sialyltransferase 4B): ST3GAL2 (101520575).
Sialyl T antigen => (Gal)1 (GalNAc)1 (Neu5Ac)2 (Ser/Thr)1. CMP-N-acetylneuraminate + Sialyl T antigen <=> CMP + G00027 (R05914, EC 2.4.3.3, 2.4.3.7). Catalysed by N-acetylgalactosaminide alpha-2,6-sialyltransferase (sialyltransferase 7C): ST6GALNAC3 (101517138); N-acetylgalactosaminide alpha-2,6-sialyltransferase (sialyltransferase 7D): ST6GALNAC4 (101530057); alpha-N-acetylgalactosaminide alpha-2,6-sialyltransferase (sialyltransferase 7A): ST6GALNAC1; alpha-N-acetylgalactosaminide alpha-2,6-sialyltransferase (sialyltransferase 7B): ST6GALNAC2 (101521094).
Thomsen-Friedenreich antigen => (Gal)1 (GalNAc)1 (Neu5Ac)1 (Ser/Thr)1. CMP-N-acetylneuraminate + Thomsen-Friedenreich antigen <=> CMP + G10794 (R12704, EC 2.4.3.3). Catalysed by alpha-N-acetylgalactosaminide alpha-2,6-sialyltransferase (sialyltransferase 7A): ST6GALNAC1; alpha-N-acetylgalactosaminide alpha-2,6-sialyltransferase (sialyltransferase 7B): ST6GALNAC2.
Thomsen-Friedenreich antigen => (Gal)1 (GalNAc)1 (GlcNAc)1 (Ser/Thr)1. UDP-N-acetyl-D-glucosamine + Thomsen-Friedenreich antigen <=> UDP + G13153 (R12705). Catalysed by beta-1,3-N-acetylglucosaminyltransferase 3: B3GNT3 (101527594).
(GalNAc)1 (GlcNAc)1 (Ser/Thr)1 => (Gal)1 (GalNAc)1 (GlcNAc)1 (Ser/Thr)1. UDP-D-galactose + G00031 <=> UDP + G00032 (R07628, EC 2.4.1.-). Catalysed by beta-1,4-galactosyltransferase 5: B4GALT5 (101524874).

## Compounds on the reference map, across all species
[Protein]-L-serine; Tn antigen; Thomsen-Friedenreich antigen; (Gal)1 (GalNAc)1 (GlcNAc)1 (Ser/Thr)1; Sialyl T antigen; (Gal)1 (GalNAc)1 (Neu5Ac)2 (Ser/Thr)1; (GalNAc)1 (GlcNAc)1 (Ser/Thr)1; (GalNAc)1 (GlcNAc)2 (Ser/Thr)1; (GalNAc)2 (Ser/Thr)1; (GalNAc)1 (GlcNAc)1 (Ser/Thr)1; (Gal)1 (GalNAc)1 (GlcNAc)1 (Ser/Thr)1; (GalNAc)2 (Ser/Thr)1; (Gal)1 (GalNAc)1 (Ser/Thr)1; Sialyl-Tn antigen; UDP-N-acetyl-D-galactosamine; (Gal)1 (GalNAc)1 (Neu5Ac)1 (Ser/Thr)1; (Gal)1 (GalNAc)1 (GlcNAc)1 (Ser/Thr)1

## Modules complete in this genome
O-glycan biosynthesis, mucin type core (M00056)

## Related pathways
Glycosaminoglycan biosynthesis - keratan sulfate
